Organism: Punica granatum
Source: MapMan bin assignment (PLAZA 5.0)

Genes assigned to this bin (1):
- PGR102G1372

MapMan bin: Multi-process regulation > UPR (Unfolded Protein Response) signalling > S1P/S2P-bZIP17/28 pathway > transcription factor protease (S1P)
Identifier: 27.11.2.1
Parent bin: Multi-process regulation > UPR (Unfolded Protein Response) signalling > S1P/S2P-bZIP17/28 pathway
